Organism: Methylomonas koyamae. Proteins placed by automatic annotation (unreviewed entries).

Sub-pathway: spermidine from putrescine
Step 1 of 1: spermidine synthase (EC 2.5.1.16). Genes: speE (A1355_22925, A0A177NUV4)
  S-adenosyl 3-(methylsulfanyl)propylamine + putrescine = S-methyl-5'-thioadenosine + spermidine + H(+) [RHEA:12721]

Pathway: spermidine biosynthesis (amine and polyamine biosynthesis) in Methylomonas koyamae.
